A KEGG organism pathway
Organism: Faecalitalea cylindroides (Prokaryotes > Bacteria > other Bacillota > Faecalitalea)
The steps and any description are KEGG's general ones. This genome's genes are matched to them by orthology.

[Reaction sequence 1]
1. L-Glutamine => Carbamoyl phosphate. 2 ATP + L-Glutamine + HCO3- + H2O <=> 2 ADP + Orthophosphate + L-Glutamate + Carbamoyl phosphate (R00575, EC 6.3.5.5). Catalysed by carbamoyl-phosphate synthase large subunit: EC1_01150; carbamoyl-phosphate synthase small subunit: EC1_12630.
2. Carbamoyl phosphate => N-Carbamoyl-L-aspartate. Carbamoyl phosphate + L-Aspartate <=> Orthophosphate + N-Carbamoyl-L-aspartate (R01397, EC 2.1.3.2). Catalysed by aspartate carbamoyltransferase catalytic subunit: EC1_01130.
3. N-Carbamoyl-L-aspartate <=> (S)-Dihydroorotate. (S)-Dihydroorotate + H2O <=> N-Carbamoyl-L-aspartate (R01993, EC 3.5.2.3). Catalysed by dihydroorotase: EC1_01140.
4. (S)-Dihydroorotate <=> Orotate. (S)-Dihydroorotate + NAD+ <=> Orotate + H+ + NADH (R01869, EC 1.3.1.14). Catalysed by dihydroorotate dehydrogenase (NAD+) catalytic subunit: EC1_21160.
5. Orotate + 5-Phospho-alpha-D-ribose 1-diphosphate <=> Orotidine 5'-phosphate. Orotidine 5'-phosphate + Diphosphate <=> Orotate + 5-Phospho-alpha-D-ribose 1-diphosphate (R01870, EC 2.4.2.10). Catalysed by orotate phosphoribosyltransferase: EC1_19280.
6. Orotidine 5'-phosphate => UMP. Orotidine 5'-phosphate <=> UMP + CO2 (R00965, EC 4.1.1.23). Catalysed by orotidine-5'-phosphate decarboxylase: EC1_21150.

[Reaction sequence 2 (genes listed for only part of it)]
1. UDP => dUDP. Reaction R02018. No gene is listed for this step.
2. dUDP <=> dUTP. Reaction R02331. No gene is listed for this step.
3. dUTP => dUMP. dUTP + H2O <=> dUMP + Diphosphate (R02100, EC 3.6.1.23). Catalysed by dUTP diphosphatase: EC1_04710.
4. dUMP => dTMP. dUMP + 5,10-Methylenetetrahydrofolate <=> Dihydrofolate + dTMP (R02101, EC 2.1.1.45). Catalysed by thymidylate synthase: EC1_12580.
5. dTMP => dTDP. ATP + dTMP <=> ADP + dTDP (R02094, EC 2.7.4.9). Catalysed by dTMP kinase: EC1_09280.
6. dTDP <=> dTTP. Reaction R02093. No gene is listed for this step.

[Further reactions]
- UMP <=> UDP. ATP + UMP <=> ADP + UDP (R00158, EC 2.7.4.22). Catalysed by uridylate kinase: EC1_03780.
- Uracil => UMP. UMP + Diphosphate <=> Uracil + 5-Phospho-alpha-D-ribose 1-diphosphate (R00966, EC 2.4.2.9). Catalysed by uracil phosphoribosyltransferase: EC1_03040.
- Uridine => UMP. ATP + Uridine <=> ADP + UMP (R00964, EC 2.7.1.48). Catalysed by uridine kinase: EC1_04210.
- Uridine => UMP. UTP + Uridine <=> UDP + UMP (R00967). Catalysed by uridine kinase: EC1_04210.
- Uridine => UMP. GTP + Uridine <=> GDP + UMP (R00968, EC 2.7.1.48). Catalysed by uridine kinase: EC1_04210.
- Uridine => UMP. ITP + Uridine <=> IDP + UMP (R00970). Catalysed by uridine kinase: EC1_04210.
- Uridine => UMP. dGTP + Uridine <=> dGDP + UMP (R01880). Catalysed by uridine kinase: EC1_04210.
- Uridine => UMP. dTTP + Uridine <=> dTDP + UMP (R02097). Catalysed by uridine kinase: EC1_04210.
- Uridine => UMP. dCTP + Uridine <=> dCDP + UMP (R02327). Catalysed by uridine kinase: EC1_04210.
- Uridine => UMP. dUTP + Uridine <=> dUDP + UMP (R02332). Catalysed by uridine kinase: EC1_04210.
- dUMP => dUDP. ATP + dUMP <=> ADP + dUDP (R02098, EC 2.7.4.9). Catalysed by dTMP kinase: EC1_09280.
- dTTP => dTMP. dTTP + H2O <=> dTMP + Diphosphate (R11323, EC 3.6.1.-). Catalysed by nucleoside triphosphate pyrophosphatase: EC1_19570.
- UTP => UMP. UTP + H2O <=> UMP + Diphosphate (R00662, EC 3.6.1.-). Catalysed by nucleoside triphosphate pyrophosphatase: EC1_19570.
- UTP => dUTP. UTP + Formate <=> dUTP + CO2 + H2O (R11635, EC 1.1.98.6). Catalysed by ribonucleoside-triphosphate reductase (formate): EC1_05230.
- CTP => CMP. CTP + H2O <=> CMP + Diphosphate (R00515, EC 3.6.1.-). Catalysed by nucleoside triphosphate pyrophosphatase: EC1_19570.
- Cytidine => CMP. ATP + Cytidine <=> ADP + CMP (R00513, EC 2.7.1.48). Catalysed by uridine kinase: EC1_04210.
- Cytidine => CMP. UTP + Cytidine <=> UDP + CMP (R00516). Catalysed by uridine kinase: EC1_04210.
- dCMP => dUMP. dCMP + H2O <=> dUMP + Ammonia (R01663, EC 3.5.4.12). Catalysed by dCMP deaminase: EC1_10760.
- Deoxycytidine => Deoxyuridine. Deoxycytidine + H2O <=> Deoxyuridine + Ammonia (R02485, EC 3.5.4.5). Catalysed by cytidine deaminase: EC1_16320.
- Cytidine => CMP. GTP + Cytidine <=> GDP + CMP (R00517, EC 2.7.1.48). Catalysed by uridine kinase: EC1_04210.
- Cytidine => CMP. dATP + Cytidine <=> dADP + CMP (R01548). Catalysed by uridine kinase: EC1_04210.
- Cytidine => Uridine. Cytidine + H2O <=> Uridine + Ammonia (R01878, EC 3.5.4.5). Catalysed by cytidine deaminase: EC1_16320.
- Cytidine => CMP. dGTP + Cytidine <=> dGDP + CMP (R02091). Catalysed by uridine kinase: EC1_04210.
- Cytidine => CMP. dCTP + Cytidine <=> dCDP + CMP (R02371). Catalysed by uridine kinase: EC1_04210.
- Cytidine => CMP. dUTP + Cytidine <=> dUDP + CMP (R02372). Catalysed by uridine kinase: EC1_04210.
- CTP => dCTP. CTP + Formate <=> dCTP + CO2 + H2O (R11636, EC 1.1.98.6). Catalysed by ribonucleoside-triphosphate reductase (formate): EC1_05230.

The pathway described above: Pyrimidine metabolism - Faecalitalea cylindroides
KEGG pathway euc00240
Class: Metabolism > Nucleotide metabolism
